Organism: Medicago truncatula
Source: MapMan bin assignment (PLAZA 5.0)

Genes assigned to this bin (1):
- Medtr5g077750

MapMan bin: Cell cycle organisation > mitosis and meiosis > meiotic recombination > meiotic initiation > transcription factor (MMD1/DUET)
Identifier: 13.3.5.1.3
Parent bin: Cell cycle organisation > mitosis and meiosis > meiotic recombination > meiotic initiation
